3',5'-cyclic AMP degradation in Oryzias melastigma

Class: Purine metabolism. Proteins placed by automatic annotation (unreviewed entries).

Sub-pathway: AMP from 3',5'-cyclic AMP
Step 1 of 1: 3',5'-cyclic-AMP phosphodiesterase (EC 3.1.4.53). Genes: ENSOMEG00000023957.1 (A0A3B3B397), ENSOMEG00000003545.1 (A0A3B3BAJ0), ENSOMEG00000006755.1 (A0A3B3BJJ8), ENSOMEG00000009343.1 (A0A3B3BS82), ENSOMEG00000000442.1 (A0A3B3CDY3), ENSOMEG00000022755.1 (A0A3B3CSJ8), ENSOMEG00000018844.1 (A0A3B3DUF2)
  3',5'-cyclic AMP + H2O = AMP + H(+) [RHEA:25277]

Not placed at a step:
Other members. Genes: ENSOMEG00000011337.1 (A0A3B3BWG6), ENSOMEG00000017299.1 (A0A3B3CDH1)
